EMBL GEMs Alkalimonas amylolytica CGMCC 1 3430: Fatty Acid Metabolism
Organism: Alkalimonas amylolytica CGMCC 1 3430
6 reactions and 5 genes.
The model file names no subsystems; reactions are grouped by the subsystem or pathway that their identifiers have in BiGG, VMH, KEGG or MetaCyc, so a group may be only a fragment of its pathway.

1. Palmitoyl CoA desaturase  n C160CoA   n C161CoA (DESAT16), EC 1.14.19.1
   H+ + NADPH + O2 + Palmitoyl-CoA (n-C16:0CoA) → 2 H2O + Hexadecenoyl-CoA (n-C16:1CoA) + NADP+  (cytosol)
   Genes: WP_091343137.1

2. Stearoyl CoA desaturase  n C180CoA   n C181CoA (DESAT18), EC 1.14.19.1
   H+ + NADPH + O2 + Stearoyl-CoA (n-C18:0CoA) → 2 H2O + NADP+ + Octadecenoyl-CoA (n-C18:1CoA)  (cytosol)
   Genes: WP_091343137.1

3. Fatty acid oxidation (tetradecanoate) (FAO1)
   ATP + 7 CoA + 6 FAD + 6 H2O + 6 NAD+ + Tetradecanoate (n-C14:0) → 7 Acetyl-CoA + AMP + 6 FADH2 + 6 H+ + 6 NADH + Diphosphate  (cytosol)
   Genes: WP_091341614.1 and WP_091342674.1 and WP_091342676.1 and WP_091344196.1

4. Fatty acid oxidation (n-C16:0) (FAO2)
   ATP + 8 CoA + 7 FAD + 7 H2O + Hexadecanoate (n-C16:0) + 7 NAD+ → 8 Acetyl-CoA + AMP + 7 FADH2 + 7 H+ + 7 NADH + Diphosphate  (cytosol)
   Genes: WP_091341614.1 and WP_091342674.1 and WP_091342676.1 and WP_091344196.1

5. Fatty acid oxidation (octadecanoate) (FAO3)
   ATP + 9 CoA + 8 FAD + 8 H2O + 8 NAD+ + Octadecanoate (n-C18:0) → 9 Acetyl-CoA + AMP + 8 FADH2 + 8 H+ + 8 NADH + Diphosphate  (cytosol)
   Genes: WP_091341614.1 and WP_091342674.1 and WP_091342676.1 and WP_091344196.1

6. PLCD
   H2O + Phosphatidyl 1D myo inositol → 1,2-Diacyl-sn-glycerol (dihexadecanoyl, n-C16:0) + H+ + 1D-myo-Inositol 1-phosphate  (cytosol)

Genes: WP_091343137.1, WP_091341614.1, WP_091342674.1, WP_091342676.1, WP_091344196.1